One subsystem of EMBL GEMs Methylomonas koyamae R 45383, a genome-scale metabolic model of Methylomonas koyamae R 45383: 133 reactions and 18 genes.
The model file names no subsystems; reactions are grouped by the subsystem or pathway that their identifiers have in BiGG, VMH, KEGG or MetaCyc, so a group may be only a fragment of its pathway.

- Dodecanoyl-ACP (n-C12:0ACP) + H+ + Phosphate → Acyl carrier protein + Dodecanoly-phosphate (n-C12:0) in the cytosol. Acyl-(acyl carrier protein):phosphate acyltransferase (C12:0), encoded by WP_082885389.1 or (WP_013820083.1 and WP_082885389.1).
- Dodecanoly-phosphate (n-C12:0) + Glycerol 3-phosphate → 1-dodecanoyl-sn-glycerol 3-phosphate + H+ + Phosphate in the cytosol. Acyl-phosphate:glycerol-3-phosphate acyltransferase (C12:0), encoded by WP_064031713.1.
- 1-dodecanoyl-sn-glycerol 3-phosphate + Dodecanoyl-ACP (n-C12:0ACP) → Acyl carrier protein + 1,2-didodecanoyl-sn-glycerol 3-phosphate in the cytosol. 1-tetradecanoyl-sn-glycerol 3-phosphate O-acyltransferase (n-C12:0) (EC 2.3.1.51), encoded by WP_064026305.1.
- CTP + H+ + 1,2-didodecanoyl-sn-glycerol 3-phosphate → CDP-1,2-didodecanoylglycerol + Diphosphate in the cytosol. CDP-diacylglycerol synthetase (n-C12:0) (EC 2.7.7.41), encoded by WP_064030545.1.
- CDP-1,2-didodecanoylglycerol + Glycerol 3-phosphate → CMP + H+ + Phosphatidylglycerophosphate (didodecanoyl, n-C12:0) in the cytosol. Phosphatidylglycerol synthase (n-C12:0) (EC 2.7.8.5), encoded by WP_064029108.1 or WP_082885577.1.
- H2O + Phosphatidylglycerophosphate (didodecanoyl, n-C12:0) → Phosphatidylglycerol (didodecanoyl, n-C12:0) + Phosphate in the cytosol. Phosphatidylglycerol phosphate phosphatase (n-C14:0) (EC 3.1.3.27), encoded by WP_064028961.1.
- CDP-1,2-didodecanoylglycerol + L-Serine → CMP + H+ + Phosphatidylserine (didodecanoyl, n-C12:0) in the cytosol. Phosphatidylserine syntase (n-C12:0) (EC 2.7.8.8), encoded by WP_064026216.1.
- H+ + Phosphatidylserine (didodecanoyl, n-C12:0) → CO2 + Phosphatidylethanolamine (didodecanoyl, n-C12:0) in the cytosol. Phosphatidylserine decarboxylase (n-C12:0) (EC 4.1.1.65), encoded by WP_064025991.1.
- Dodecanoly-phosphate (n-C12:0) + H2O → Dodecanoate (n-C12:0) + 2 H+ + Phosphate in the cytosol. Acylphosphatase (C12:0), encoded by WP_064030954.1.
- 2-Acyl-sn-glycero-3-phosphoethanolamine (n-C12:0) + ATP + Dodecanoate (n-C12:0) → AMP + Phosphatidylethanolamine (didodecanoyl, n-C12:0) + Diphosphate in the cytosol. 2-acyl-glycerophospho-ethanolamine acyltransferase (n-C12:0), encoded by WP_082885289.1.
- 2-Acyl-sn-glycero-3-phosphoglycerol (n-C12:0) + ATP + Dodecanoate (n-C12:0) → AMP + Phosphatidylglycerol (didodecanoyl, n-C12:0) + Diphosphate in the cytosol. 2-acyl-glycerophospho-glycerol acyltransferase (n-C12:0), encoded by WP_082885289.1.
- H+ + Myristoyl-ACP (n-C14:0ACP) + Phosphate → Acyl carrier protein + Tetradecanoyl-phosphate (n-C14:0) in the cytosol. Acyl-(acyl carrier protein):phosphate acyltransferase (C14:0), encoded by WP_082885389.1 or (WP_013820083.1 and WP_082885389.1).
- Glycerol 3-phosphate + Tetradecanoyl-phosphate (n-C14:0) → 1-tetradecanoyl-sn-glycerol 3-phosphate + H+ + Phosphate in the cytosol. Acyl-phosphate:glycerol-3-phosphate acyltransferase (C14:0), encoded by WP_064031713.1.
- 1-tetradecanoyl-sn-glycerol 3-phosphate + Myristoyl-ACP (n-C14:0ACP) → Acyl carrier protein + 1,2-ditetradecanoyl-sn-glycerol 3-phosphate in the cytosol. 1-tetradecanoyl-sn-glycerol 3-phosphate O-acyltransferase (n-C14:0) (EC 2.3.1.51), encoded by WP_064026305.1.
- CTP + H+ + 1,2-ditetradecanoyl-sn-glycerol 3-phosphate → CDP-1,2-ditetradecanoylglycerol + Diphosphate in the cytosol. CDP-diacylglycerol synthetase (n-C14:0) (EC 2.7.7.41), encoded by WP_064030545.1.
- CDP-1,2-ditetradecanoylglycerol + Glycerol 3-phosphate → CMP + H+ + Phosphatidylglycerophosphate (ditetradecanoyl, n-C14:0) in the cytosol. Phosphatidylglycerol synthase (n-C14:0), encoded by WP_064029108.1.
- H2O + Phosphatidylglycerophosphate (ditetradecanoyl, n-C14:0) → Phosphatidylglycerol (ditetradecanoyl, n-C14:0) + Phosphate in the cytosol. Phosphatidylglycerol phosphate phosphatase (n-C14:0), encoded by WP_064028961.1.
- H2O + Tetradecanoyl-phosphate (n-C14:0) → 2 H+ + Phosphate + Tetradecanoate (n-C14:0) in the cytosol. Acylphosphatase (C14:0), encoded by WP_064030954.1.
- 2-Acyl-sn-glycero-3-phosphoethanolamine (n-C14:0) + ATP + Tetradecanoate (n-C14:0) → AMP + Phosphatidylethanolamine (ditetradecanoyl, n-C14:0) + Diphosphate in the cytosol. 2-acyl-glycerophospho-ethanolamine acyltransferase (n-C14:0), encoded by WP_082885289.1.
- 2-Acyl-sn-glycero-3-phosphoglycerol (n-C14:0) + ATP + Tetradecanoate (n-C14:0) → AMP + Phosphatidylglycerol (ditetradecanoyl, n-C14:0) + Diphosphate in the cytosol. 2-acyl-glycerophospho-glycerol acyltransferase (n-C14:0), encoded by WP_082885289.1.
- H+ + Phosphate + Cis-tetradec-7-enoyl-[acyl-carrier protein] (n-C14:1) → Acyl carrier protein + Tetradecanoyl-phosphate (n-C14:1) in the cytosol. Acyl-(acyl carrier protein):phosphate acyltransferase (C14:1), encoded by WP_082885389.1 or (WP_013820083.1 and WP_082885389.1).
- Glycerol 3-phosphate + Tetradecanoyl-phosphate (n-C14:1) → 1-tetradec-7-enoyl-sn-glycerol 3-phosphate + H+ + Phosphate in the cytosol. Acyl-phosphate:glycerol-3-phosphate acyltransferase (C14:1), encoded by WP_064031713.1.
- 1-tetradec-7-enoyl-sn-glycerol 3-phosphate + Cis-tetradec-7-enoyl-[acyl-carrier protein] (n-C14:1) → Acyl carrier protein + 1,2-ditetradec-7-enoyl-sn-glycerol 3-phosphate in the cytosol. 1-tetradec-7-enoyl-sn-glycerol 3-phosphate O-acyltransferase (n-C14:1) (EC 2.3.1.51), encoded by WP_064026305.1.
- CTP + H+ + 1,2-ditetradec-7-enoyl-sn-glycerol 3-phosphate → CDP-1,2-ditetradec-7-enoylglycerol + Diphosphate in the cytosol. CDP-diacylglycerol synthetase (n-C14:1) (EC 2.7.7.41), encoded by WP_064030545.1.
- CDP-1,2-ditetradec-7-enoylglycerol + Glycerol 3-phosphate → CMP + H+ + Phosphatidylglycerophosphate (ditetradec-7-enoyl, n-C14:1) in the cytosol. Phosphatidylglycerol synthase (n-C14:1), encoded by WP_064029108.1.
- H2O + Phosphatidylglycerophosphate (ditetradec-7-enoyl, n-C14:1) → Phosphatidylglycerol (ditetradec-7-enoyl, n-C14:1) + Phosphate in the cytosol. Phosphatidylglycerol phosphate phosphatase (n-C14:1), encoded by WP_064028961.1.
- H2O + Tetradecanoyl-phosphate (n-C14:1) → 2 H+ + Phosphate + Tetradecenoate (n-C14:1) in the cytosol. Acylphosphatase (C14:1), encoded by WP_064030954.1.
- 2-Acyl-sn-glycero-3-phosphoethanolamine (n-C14:1) + ATP + Tetradecenoate (n-C14:1) → AMP + Phosphatidylethanolamine (ditetradec-7-enoyl, n-C14:1) + Diphosphate in the cytosol. 2-acyl-glycerophospho-ethanolamine acyltransferase (n-C14:1), encoded by WP_082885289.1.
- 2-Acyl-sn-glycero-3-phosphoglycerol (n-C14:1) + ATP + Tetradecenoate (n-C14:1) → AMP + Phosphatidylglycerol (ditetradec-7-enoyl, n-C14:1) + Diphosphate in the cytosol. 2-acyl-glycerophospho-glycerol acyltransferase (n-C14:1), encoded by WP_082885289.1.
- H+ + Palmitoyl-ACP (n-C16:0ACP) + Phosphate → Acyl carrier protein + Hexadecanoyl-phosphate (n-C16:0) in the cytosol. Acyl-(acyl carrier protein):phosphate acyltransferase (C16:0), encoded by WP_082885389.1 or (WP_013820083.1 and WP_082885389.1).
- Glycerol 3-phosphate + Hexadecanoyl-phosphate (n-C16:0) → 1-hexadecanoyl-sn-glycerol 3-phosphate + H+ + Phosphate in the cytosol. Acyl-phosphate:glycerol-3-phosphate acyltransferase (C16:0), encoded by WP_064031713.1.
- 1-hexadecanoyl-sn-glycerol 3-phosphate + Palmitoyl-ACP (n-C16:0ACP) → Acyl carrier protein + 1,2-dihexadecanoyl-sn-glycerol 3-phosphate in the cytosol. 1-hexadecanoyl-sn-glycerol 3-phosphate O-acyltransferase (n-C16:0) (EC 2.3.1.51), encoded by WP_064026305.1.
- CTP + H+ + 1,2-dihexadecanoyl-sn-glycerol 3-phosphate → CDP-1,2-dihexadecanoylglycerol + Diphosphate in the cytosol. CDP-diacylglycerol synthetase (n-C16:0) (EC 2.7.7.41), encoded by WP_064030545.1.
- CDP-1,2-dihexadecanoylglycerol + Myo-Inositol → CMP + H+ + Phosphatidyl 1D myo inositol in the cytosol. CDPPT160, no gene assigned.
- CDP-1,2-dihexadecanoylglycerol + Glycerol 3-phosphate → CMP + H+ + Phosphatidylglycerophosphate (dihexadecanoyl, n-C16:0) in the cytosol. Phosphatidylglycerol synthase (n-C16:0) (EC 2.7.8.5), encoded by WP_064029108.1 or WP_082885577.1.
- H2O + Phosphatidylglycerophosphate (dihexadecanoyl, n-C16:0) → Phosphatidylglycerol (dihexadecanoyl, n-C16:0) + Phosphate in the cytosol. Phosphatidylglycerol phosphate phosphatase (n-C16:0) (EC 3.1.3.27), encoded by WP_064028961.1.
- CDP-1,2-dihexadecanoylglycerol + L-Serine → CMP + H+ + Phosphatidylserine (dihexadecanoyl, n-C16:0) in the cytosol. Phosphatidylserine syntase (n-C16:0) (EC 2.7.8.8), encoded by WP_064026216.1.
- H+ + Phosphatidylserine (dihexadecanoyl, n-C16:0) → CO2 + Phosphatidylethanolamine (dihexadecanoyl, n-C16:0) in the cytosol. Phosphatidylserine decarboxylase (n-C16:0) (EC 4.1.1.65), encoded by WP_064025991.1.
- H2O + 1,2-dihexadecanoyl-sn-glycerol 3-phosphate → 1,2-Diacyl-sn-glycerol (dihexadecanoyl, n-C16:0) + Phosphate in the cytosol. Phosphatidate phosphatase (n-C16:0) (EC 3.1.3.4), encoded by WP_082885527.1.
- 1,2-Diacyl-sn-glycerol (dihexadecanoyl, n-C16:0) + ATP → ADP + H+ + 1,2-dihexadecanoyl-sn-glycerol 3-phosphate in the cytosol. Diacylglycerol kinase (n-C16:0) (EC 2.7.1.107), encoded by WP_064031581.1.
- H2O + Hexadecanoyl-phosphate (n-C16:0) → 2 H+ + Hexadecanoate (n-C16:0) + Phosphate in the cytosol. Acylphosphatase (C16:0), encoded by WP_064030954.1.
- 2-Acyl-sn-glycero-3-phosphoethanolamine (n-C16:0) + ATP + Hexadecanoate (n-C16:0) → AMP + Phosphatidylethanolamine (dihexadecanoyl, n-C16:0) + Diphosphate in the cytosol. 2-acyl-glycerophospho-ethanolamine acyltransferase (n-C16:0) (EC 2.3.1.40), encoded by WP_082885289.1.
- 2-Acyl-sn-glycero-3-phosphoglycerol (n-C16:0) + ATP + Hexadecanoate (n-C16:0) → AMP + Phosphatidylglycerol (dihexadecanoyl, n-C16:0) + Diphosphate in the cytosol. 2-acyl-glycerophospho-glycerol acyltransferase (n-C16:0), encoded by WP_082885289.1.
- H+ + Cis-hexadec-9-enoyl-[acyl-carrier protein] (n-C16:1) + Phosphate → Acyl carrier protein + Hexadecanoyl-phosphate (n-C16:1) in the cytosol. Acyl-(acyl carrier protein):phosphate acyltransferase (C16:1), encoded by WP_082885389.1 or (WP_013820083.1 and WP_082885389.1).
- Glycerol 3-phosphate + Hexadecanoyl-phosphate (n-C16:1) → 1-hexadec-9-enoyl-sn-glycerol 3-phosphate + H+ + Phosphate in the cytosol. Acyl-phosphate:glycerol-3-phosphate acyltransferase (C16:1), encoded by WP_064031713.1.
- 1-hexadec-9-enoyl-sn-glycerol 3-phosphate + Cis-hexadec-9-enoyl-[acyl-carrier protein] (n-C16:1) → Acyl carrier protein + 1,2-dihexadec-9-enoyl-sn-glycerol 3-phosphate in the cytosol. 1-hexadec-7-enoyl-sn-glycerol 3-phosphate O-acyltransferase (n-C16:1) (EC 2.3.1.51), encoded by WP_064026305.1.
- CTP + H+ + 1,2-dihexadec-9-enoyl-sn-glycerol 3-phosphate → CDP-1,2-dihexadec-9-enoylglycerol + Diphosphate in the cytosol. CDP-diacylglycerol synthetase (n-C16:1) (EC 2.7.7.41), encoded by WP_064030545.1.
- CDP-1,2-dihexadec-9-enoylglycerol + Glycerol 3-phosphate → CMP + H+ + Phosphatidylglycerophosphate (dihexadec-9-enoyl, n-C16:1) in the cytosol. Phosphatidylglycerol synthase (n-C16:1) (EC 2.7.8.5), encoded by WP_064029108.1 or WP_082885577.1.
- H2O + Phosphatidylglycerophosphate (dihexadec-9-enoyl, n-C16:1) → Phosphatidylglycerol (dihexadec-9-enoyl, n-C16:1) + Phosphate in the cytosol. Phosphatidylglycerol phosphate phosphatase (n-C16:1) (EC 3.1.3.27), encoded by WP_064028961.1.
- CDP-1,2-dihexadec-9-enoylglycerol + L-Serine → CMP + H+ + Phosphatidylserine (dihexadec-9-enoyl, n-C16:1) in the cytosol. Phosphatidylserine syntase (n-C16:1) (EC 2.7.8.8), encoded by WP_064026216.1.
- H+ + Phosphatidylserine (dihexadec-9-enoyl, n-C16:1) → CO2 + Phosphatidylethanolamine (dihexadec-9enoyl, n-C16:1) in the cytosol. Phosphatidylserine decarboxylase (n-C16:1) (EC 4.1.1.65), encoded by WP_064025991.1.
- H2O + Hexadecanoyl-phosphate (n-C16:1) → 2 H+ + Hexadecenoate (n-C16:1) + Phosphate in the cytosol. Acylphosphatase (C16:1), encoded by WP_064030954.1.
- 2-Acyl-sn-glycero-3-phosphoethanolamine (n-C16:1) + ATP + Hexadecenoate (n-C16:1) → AMP + Phosphatidylethanolamine (dihexadec-9enoyl, n-C16:1) + Diphosphate in the cytosol. 2-acyl-glycerophospho-ethanolamine acyltransferase (n-C16:1), encoded by WP_082885289.1.
- 2-Acyl-sn-glycero-3-phosphoglycerol (n-C16:1) + ATP + Hexadecenoate (n-C16:1) → AMP + Phosphatidylglycerol (dihexadec-9-enoyl, n-C16:1) + Diphosphate in the cytosol. 2-acyl-glycerophospho-glycerol acyltransferase (n-C16:1), encoded by WP_082885289.1.
- H+ + Octadecanoyl-ACP (n-C18:0ACP) + Phosphate → Acyl carrier protein + Octadecanoyl-phosphate (n-C18:0) in the cytosol. Acyl-(acyl carrier protein):phosphate acyltransferase (C18:0), encoded by WP_082885389.1 or (WP_013820083.1 and WP_082885389.1).
- Glycerol 3-phosphate + Octadecanoyl-phosphate (n-C18:0) → 1-octadecanoyl-sn-glycerol 3-phosphate + H+ + Phosphate in the cytosol. Acyl-phosphate:glycerol-3-phosphate acyltransferase (C18:0), encoded by WP_064031713.1.
- 1-octadecanoyl-sn-glycerol 3-phosphate + Octadecanoyl-ACP (n-C18:0ACP) → Acyl carrier protein + 1,2-dioctadecanoyl-sn-glycerol 3-phosphate in the cytosol. 1-octadecanoyl-sn-glycerol 3-phosphate O-acyltransferase (n-C18:0) (EC 2.3.1.51), encoded by WP_064026305.1.
- CTP + H+ + 1,2-dioctadecanoyl-sn-glycerol 3-phosphate → CDP-1,2-dioctadecanoylglycerol + Diphosphate in the cytosol. CDP-diacylglycerol synthetase (n-C18:0) (EC 2.7.7.41), encoded by WP_064030545.1.
- CDP-1,2-dioctadecanoylglycerol + Glycerol 3-phosphate → CMP + H+ + Phosphatidylglycerophosphate (dioctadecanoyl, n-C18:0) in the cytosol. Phosphatidylglycerol synthase (n-C18:0) (EC 2.7.8.5), encoded by WP_064029108.1 or WP_082885577.1.
- H2O + Phosphatidylglycerophosphate (dioctadecanoyl, n-C18:0) → Phosphatidylglycerol (dioctadecanoyl, n-C18:0) + Phosphate in the cytosol. Phosphatidylglycerol phosphate phosphatase (n-C18:0) (EC 3.1.3.27), encoded by WP_064028961.1.
- CDP-1,2-dioctadecanoylglycerol + L-Serine → CMP + H+ + Phosphatidylserine (dioctadecanoyl, n-C18:0) in the cytosol. Phosphatidylserine syntase (n-C18:0) (EC 2.7.8.8), encoded by WP_064026216.1.
- H+ + Phosphatidylserine (dioctadecanoyl, n-C18:0) → CO2 + Phosphatidylethanolamine (dioctadecanoyl, n-C18:0) in the cytosol. Phosphatidylserine decarboxylase (n-C18:0) (EC 4.1.1.65), encoded by WP_064025991.1.
- H2O + Octadecanoyl-phosphate (n-C18:0) → 2 H+ + Octadecanoate (n-C18:0) + Phosphate in the cytosol. Acylphosphatase (C18:0), encoded by WP_064030954.1.
- 2-Acyl-sn-glycero-3-phosphoethanolamine (n-C18:0) + ATP + Octadecanoate (n-C18:0) → AMP + Phosphatidylethanolamine (dioctadecanoyl, n-C18:0) + Diphosphate in the cytosol. 2-acyl-glycerophospho-ethanolamine acyltransferase (n-C18:0) (EC 2.3.1.40), encoded by WP_082885289.1.
- 2-Acyl-sn-glycero-3-phosphoglycerol (n-C18:0) + ATP + Octadecanoate (n-C18:0) → AMP + Phosphatidylglycerol (dioctadecanoyl, n-C18:0) + Diphosphate in the cytosol. 2-acyl-glycerophospho-glycerol acyltransferase (n-C18:0), encoded by WP_082885289.1.
- H+ + Cis-octadec-11-enoyl-[acyl-carrier protein] (n-C18:1) + Phosphate → Acyl carrier protein + Octadecanoyl-phosphate (n-C18:1) in the cytosol. Acyl-(acyl carrier protein):phosphate acyltransferase (C18:1), encoded by WP_082885389.1 or (WP_013820083.1 and WP_082885389.1).
- Glycerol 3-phosphate + Octadecanoyl-phosphate (n-C18:1) → 1-octadec-11-enoyl-sn-glycerol 3-phosphate + H+ + Phosphate in the cytosol. Acyl-phosphate:glycerol-3-phosphate acyltransferase (C18:1), encoded by WP_064031713.1.
- 1-octadec-11-enoyl-sn-glycerol 3-phosphate + Cis-octadec-11-enoyl-[acyl-carrier protein] (n-C18:1) → Acyl carrier protein + 1,2-dioctadec-11-enoyl-sn-glycerol 3-phosphate in the cytosol. 1-octadec-7-enoyl-sn-glycerol 3-phosphate O-acyltransferase (n-C18:1) (EC 2.3.1.51), encoded by WP_064026305.1.
- CTP + H+ + 1,2-dioctadec-11-enoyl-sn-glycerol 3-phosphate → CDP-1,2-dioctadec-11-enoylglycerol + Diphosphate in the cytosol. CDP-diacylglycerol synthetase (n-C18:1) (EC 2.7.7.41), encoded by WP_064030545.1.
- CDP-1,2-dioctadec-11-enoylglycerol + Glycerol 3-phosphate → CMP + H+ + Phosphatidylglycerophosphate (dioctadec-11-enoyl, n-C18:1) in the cytosol. Phosphatidylglycerol synthase (n-C18:1) (EC 2.7.8.5), encoded by WP_064029108.1 or WP_082885577.1.
- H2O + Phosphatidylglycerophosphate (dioctadec-11-enoyl, n-C18:1) → Phosphatidylglycerol (dioctadec-11-enoyl, n-C18:1) + Phosphate in the cytosol. Phosphatidylglycerol phosphate phosphatase (n-C18:1) (EC 3.1.3.27), encoded by WP_064028961.1.
- CDP-1,2-dioctadec-11-enoylglycerol + L-Serine → CMP + H+ + Phosphatidylserine (dioctadec-11-enoyl, n-C18:1) in the cytosol. Phosphatidylserine syntase (n-C18:1) (EC 2.7.8.8), encoded by WP_064026216.1.
- H+ + Phosphatidylserine (dioctadec-11-enoyl, n-C18:1) → CO2 + Phosphatidylethanolamine (dioctadec-11-enoyl, n-C18:1) in the cytosol. Phosphatidylserine decarboxylase (n-C18:1) (EC 4.1.1.65), encoded by WP_064025991.1.
- H2O + Octadecanoyl-phosphate (n-C18:1) → 2 H+ + Octadecenoate (n-C18:1) + Phosphate in the cytosol. Acylphosphatase (C18:1), encoded by WP_064030954.1.
- 2-Acyl-sn-glycero-3-phosphoethanolamine (n-C18:1) + ATP + Octadecenoate (n-C18:1) → AMP + Phosphatidylethanolamine (dioctadec-11-enoyl, n-C18:1) + Diphosphate in the cytosol. 2-acyl-glycerophospho-ethanolamine acyltransferase (n-C18:1), encoded by WP_082885289.1.
- 2-Acyl-sn-glycero-3-phosphoglycerol (n-C18:1) + ATP + Octadecenoate (n-C18:1) → AMP + Phosphatidylglycerol (dioctadec-11-enoyl, n-C18:1) + Diphosphate in the cytosol. 2-acyl-glycerophospho-glycerol acyltransferase (n-C18:1), encoded by WP_082885289.1.
- 1,2-Diacyl-sn-glycerol (didodecanoyl, n-C12:0) + ATP → ADP + H+ + 1,2-didodecanoyl-sn-glycerol 3-phosphate in the cytosol. Diacylglycerol kinase (n-C12:0), encoded by WP_064031581.1.
- 1,2-Diacyl-sn-glycerol (ditetradecanoyl, n-C14:0) + ATP → ADP + H+ + 1,2-ditetradecanoyl-sn-glycerol 3-phosphate in the cytosol. Diacylglycerol kinase (n-C14:0), encoded by WP_064031581.1.
- 1,2-Diacyl-sn-glycerol (ditetradec-7-enoyl, n-C14:1) + ATP → ADP + H+ + 1,2-ditetradec-7-enoyl-sn-glycerol 3-phosphate in the cytosol. Diacylglycerol kinase (n-C14:1), encoded by WP_064031581.1.
- 1,2-Diacyl-sn-glycerol (dihexadec-9-enoyl, n-C16:1) + ATP → ADP + H+ + 1,2-dihexadec-9-enoyl-sn-glycerol 3-phosphate in the cytosol. Diacylglycerol kinase (n-C16:1), encoded by WP_064031581.1.
- 1,2-Diacyl-sn-glycerol (dioctadecanoyl, n-C18:0) + ATP → ADP + H+ + 1,2-dioctadecanoyl-sn-glycerol 3-phosphate in the cytosol. Diacylglycerol kinase (n-C18:0), encoded by WP_064031581.1.
- 1,2-Diacyl-sn-glycerol (dioctadec-11-enoyl, n-C18:1) + ATP → ADP + H+ + 1,2-dioctadec-11-enoyl-sn-glycerol 3-phosphate in the cytosol. Diacylglycerol kinase (n-C18:1), encoded by WP_064031581.1.
- Dihydroxyacetone phosphate + H+ + NADPH → Glycerol 3-phosphate + NADP+ in the cytosol. Glycerol-3-phosphate dehydrogenase (NADP) (EC 1.1.1.94), encoded by WP_064028502.1.
- 2-hexadecanoyl-sn-glycerol 3-phosphate + H2O → Glycerol 3-phosphate + 2 H+ + Hexadecanoate (n-C16:0) in the cytosol. Lysophospholipase L2 (2-acylglycerophosphotidate, n-C16:0) (EC 3.1.1.5), no gene assigned.
- 2-Acyl-sn-glycero-3-phosphoethanolamine (n-C12:0) + H2O → Dodecanoate (n-C12:0) + Sn-Glycero-3-phosphoethanolamine + H+ in the cytosol. Lysophospholipase L2 (2-acylglycerophosphoethanolamine, n-C12:0), no gene assigned.
- Sn-Glycero-3-phosphoethanolamine + H2O → Ethanolamine + Glycerol 3-phosphate + H+ in the cytosol. Glycerophosphodiester phosphodiesterase (Glycerophosphoethanolamine) (EC 3.1.4.46), encoded by WP_064024268.1 or WP_064031081.1.
- 2-Acyl-sn-glycero-3-phosphoethanolamine (n-C16:0) + H2O → Sn-Glycero-3-phosphoethanolamine + H+ + Hexadecanoate (n-C16:0) in the cytosol. Lysophospholipase L2 (2-acylglycerophosphoethanolamine, n-C16:0) (EC 3.1.1.5), no gene assigned.
- 2-Acyl-sn-glycero-3-phosphoethanolamine (n-C18:0) + H2O → Sn-Glycero-3-phosphoethanolamine + H+ + Octadecanoate (n-C18:0) in the cytosol. Lysophospholipase L2 (2-acylglycerophosphoethanolamine, n-C18:0) (EC 3.1.1.5), no gene assigned.
- 2-Acyl-sn-glycero-3-phosphoethanolamine (n-C18:1) + H2O → Sn-Glycero-3-phosphoethanolamine + H+ + Octadecenoate (n-C18:1) in the cytosol. Lysophospholipase L2 (2-acylglycerophosphoethanolamine, n-C18:1), no gene assigned.
- H2O + 1,2-didodecanoyl-sn-glycerol 3-phosphate → 1,2-Diacyl-sn-glycerol (didodecanoyl, n-C12:0) + Phosphate in the periplasm. Phosphatidate phosphatase (periplasmic, n-C12:0), no gene assigned.
- H2O + 1,2-ditetradecanoyl-sn-glycerol 3-phosphate → 1,2-Diacyl-sn-glycerol (ditetradecanoyl, n-C14:0) + Phosphate in the periplasm. Phosphatidate phosphatase (periplasmic, n-C14:0), no gene assigned.
- H2O + 1,2-ditetradec-7-enoyl-sn-glycerol 3-phosphate → 1,2-Diacyl-sn-glycerol (ditetradec-7-enoyl, n-C14:1) + Phosphate in the periplasm. Phosphatidate phosphatase (periplasmic, n-C14:1), no gene assigned.
- H2O + 1,2-dihexadec-9-enoyl-sn-glycerol 3-phosphate → 1,2-Diacyl-sn-glycerol (dihexadec-9-enoyl, n-C16:1) + Phosphate in the periplasm. Phosphatidate phosphatase (periplasmic, n-C16:1), no gene assigned.
- H2O + 1,2-dioctadecanoyl-sn-glycerol 3-phosphate → 1,2-Diacyl-sn-glycerol (dioctadecanoyl, n-C18:0) + Phosphate in the periplasm. Phosphatidate phosphatase (periplasmic, n-C18:0), no gene assigned.
- H2O + 1,2-dioctadec-11-enoyl-sn-glycerol 3-phosphate → 1,2-Diacyl-sn-glycerol (dioctadec-11-enoyl, n-C18:1) + Phosphate in the periplasm. Phosphatidate phosphatase (periplasmic, n-C18:1), no gene assigned.
- H2O + Phosphatidylglycerophosphate (didodecanoyl, n-C12:0) → Phosphatidylglycerol (didodecanoyl, n-C12:0) + Phosphate in the periplasm. Phosphatidylglycerol phosphate phosphatase (periplasm, n-C14:0) (EC 3.1.3.27), encoded by WP_064028961.1.
- H2O + Phosphatidylglycerol (didodecanoyl, n-C12:0) → 2-Acyl-sn-glycero-3-phosphoglycerol (n-C12:0) + Dodecanoate (n-C12:0) + H+ in the periplasm. Phospholipase A1 (phosphatidylglycerol, n-C12:0) (periplasm), no gene assigned.
- H2O + Phosphatidylglycerol (didodecanoyl, n-C12:0) → 1-Acyl-sn-glycero-3-phosphoglycerol (n-C12:0) + Dodecanoate (n-C12:0) + H+ in the periplasm. Phospholipase A2 (phosphatidylglycerol, n-C12:0) (periplasm), no gene assigned.
- 1-Acyl-sn-glycero-3-phosphoglycerol (n-C12:0) + H2O → Dodecanoate (n-C12:0) + Glycerophosphoglycerol + H+ in the periplasm. Lysophospholipase L1 (2-acylglycerophosphoglycerol, n-C12:0) (periplasm), encoded by WP_064023870.1.
- H2O + Phosphatidylglycerophosphate (ditetradecanoyl, n-C14:0) → Phosphatidylglycerol (ditetradecanoyl, n-C14:0) + Phosphate in the periplasm. Phosphatidylglycerol phosphate phosphatase (periplasm, n-C14:0), encoded by WP_064028961.1.
- H2O + Phosphatidylglycerol (ditetradecanoyl, n-C14:0) → 2-Acyl-sn-glycero-3-phosphoglycerol (n-C14:0) + H+ + Tetradecanoate (n-C14:0) in the periplasm. Phospholipase A1 (phosphatidylglycerol, n-C14:0) (periplasm), no gene assigned.
- H2O + Phosphatidylglycerol (ditetradecanoyl, n-C14:0) → 1-Acyl-sn-glycero-3-phosphoglycerol (n-C14:0) + H+ + Tetradecanoate (n-C14:0) in the periplasm. Phospholipase A2 (phosphatidylglycerol, n-C14:0) (periplasm), no gene assigned.
- 1-Acyl-sn-glycero-3-phosphoglycerol (n-C14:0) + H2O → Glycerophosphoglycerol + H+ + Tetradecanoate (n-C14:0) in the periplasm. Lysophospholipase L1 (2-acylglycerophosphoglycerol, n-C14:0) (periplasm), encoded by WP_064023870.1.
- H2O + Phosphatidylglycerophosphate (ditetradec-7-enoyl, n-C14:1) → Phosphatidylglycerol (ditetradec-7-enoyl, n-C14:1) + Phosphate in the periplasm. Phosphatidylglycerol phosphate phosphatase (periplasm, n-C14:1), encoded by WP_064028961.1.
- H2O + Phosphatidylglycerol (ditetradec-7-enoyl, n-C14:1) → 2-Acyl-sn-glycero-3-phosphoglycerol (n-C14:1) + H+ + Tetradecenoate (n-C14:1) in the periplasm. Phospholipase A1 (phosphatidylglycerol, n-C14:1) (periplasm), no gene assigned.
- H2O + Phosphatidylglycerol (ditetradec-7-enoyl, n-C14:1) → 1-Acyl-sn-glycero-3-phosphoglycerol (n-C14:1) + H+ + Tetradecenoate (n-C14:1) in the periplasm. Phospholipase A2 (phosphatidylglycerol, n-C14:1) (periplasm), no gene assigned.
- 1-Acyl-sn-glycero-3-phosphoglycerol (n-C14:1) + H2O → Glycerophosphoglycerol + H+ + Tetradecenoate (n-C14:1) in the periplasm. Lysophospholipase L1 (2-acylglycerophosphoglycerol, n-C14:1) (periplasm), encoded by WP_064023870.1.
- H2O + Phosphatidylglycerophosphate (dihexadecanoyl, n-C16:0) → Phosphatidylglycerol (dihexadecanoyl, n-C16:0) + Phosphate in the periplasm. Phosphatidylglycerol phosphate phosphatase (periplasm, n-C16:0) (EC 3.1.3.27), encoded by WP_064028961.1.
- H2O + Phosphatidylglycerol (dihexadecanoyl, n-C16:0) → 2-Acyl-sn-glycero-3-phosphoglycerol (n-C16:0) + H+ + Hexadecanoate (n-C16:0) in the periplasm. Phospholipase A1 (phosphatidylglycerol, n-C16:0) (periplasm), no gene assigned.
- H2O + Phosphatidylglycerol (dihexadecanoyl, n-C16:0) → 1-Acyl-sn-glycero-3-phosphoglycerol (n-C16:0) + H+ + Hexadecanoate (n-C16:0) in the periplasm. Phospholipase A2 (phosphatidylglycerol, n-C16:0) (periplasm), no gene assigned.
- 1-Acyl-sn-glycero-3-phosphoglycerol (n-C16:0) + H2O → Glycerophosphoglycerol + H+ + Hexadecanoate (n-C16:0) in the periplasm. Lysophospholipase L1 (2-acylglycerophosphoglycerol, n-C16:0) (periplasm), encoded by WP_064023870.1.
- H2O + Phosphatidylglycerophosphate (dihexadec-9-enoyl, n-C16:1) → Phosphatidylglycerol (dihexadec-9-enoyl, n-C16:1) + Phosphate in the periplasm. Phosphatidylglycerol phosphate phosphatase (periplasm, n-C16:1) (EC 3.1.3.27), encoded by WP_064028961.1.
- H2O + Phosphatidylglycerol (dihexadec-9-enoyl, n-C16:1) → 2-Acyl-sn-glycero-3-phosphoglycerol (n-C16:1) + H+ + Hexadecenoate (n-C16:1) in the periplasm. Phospholipase A1 (phosphatidylglycerol, n-C16:1) (periplasm), no gene assigned.
- H2O + Phosphatidylglycerol (dihexadec-9-enoyl, n-C16:1) → 1-Acyl-sn-glycero-3-phosphoglycerol (n-C16:1) + H+ + Hexadecenoate (n-C16:1) in the periplasm. Phospholipase A2 (phosphatidylglycerol, n-C16:1) (periplasm), no gene assigned.
- 1-Acyl-sn-glycero-3-phosphoglycerol (n-C16:1) + H2O → Glycerophosphoglycerol + H+ + Hexadecenoate (n-C16:1) in the periplasm. Lysophospholipase L1 (2-acylglycerophosphoglycerol, n-C16:1) (periplasm), encoded by WP_064023870.1.
- H2O + Phosphatidylglycerophosphate (dioctadecanoyl, n-C18:0) → Phosphatidylglycerol (dioctadecanoyl, n-C18:0) + Phosphate in the periplasm. Phosphatidylglycerol phosphate phosphatase (periplasm, n-C18:0) (EC 3.1.3.27), encoded by WP_064028961.1.
- H2O + Phosphatidylglycerol (dioctadecanoyl, n-C18:0) → 2-Acyl-sn-glycero-3-phosphoglycerol (n-C18:0) + H+ + Octadecanoate (n-C18:0) in the periplasm. Phospholipase A1 (phosphatidylglycerol, n-C18:0) (periplasm), no gene assigned.
- H2O + Phosphatidylglycerol (dioctadecanoyl, n-C18:0) → 1-Acyl-sn-glycero-3-phosphoglycerol (n-C18:0) + H+ + Octadecanoate (n-C18:0) in the periplasm. Phospholipase A2 (phosphatidylglycerol, n-C18:0) (periplasm), no gene assigned.
- 1-Acyl-sn-glycero-3-phosphoglycerol (n-C18:0) + H2O → Glycerophosphoglycerol + H+ + Octadecanoate (n-C18:0) in the periplasm. Lysophospholipase L1 (2-acylglycerophosphoglycerol, n-C18:0) (periplasm), encoded by WP_064023870.1.
- H2O + Phosphatidylglycerophosphate (dioctadec-11-enoyl, n-C18:1) → Phosphatidylglycerol (dioctadec-11-enoyl, n-C18:1) + Phosphate in the periplasm. Phosphatidylglycerol phosphate phosphatase (periplasm, n-C18:1) (EC 3.1.3.27), encoded by WP_064028961.1.
- H2O + Phosphatidylglycerol (dioctadec-11-enoyl, n-C18:1) → 2-Acyl-sn-glycero-3-phosphoglycerol (n-C18:1) + H+ + Octadecenoate (n-C18:1) in the periplasm. Phospholipase A1 (phosphatidylglycerol, n-C18:1) (periplasm), no gene assigned.
- H2O + Phosphatidylglycerol (dioctadec-11-enoyl, n-C18:1) → 1-Acyl-sn-glycero-3-phosphoglycerol (n-C18:1) + H+ + Octadecenoate (n-C18:1) in the periplasm. Phospholipase A2 (phosphatidylglycerol, n-C18:1) (periplasm), no gene assigned.
- 1-Acyl-sn-glycero-3-phosphoglycerol (n-C18:1) + H2O → Glycerophosphoglycerol + H+ + Octadecenoate (n-C18:1) in the periplasm. Lysophospholipase L1 (2-acylglycerophosphoglycerol, n-C18:1) (periplasm), encoded by WP_064023870.1.
- H2O + 1,2-dihexadecanoyl-sn-glycerol 3-phosphate → 2-hexadecanoyl-sn-glycerol 3-phosphate + Hexadecanoate (n-C16:0) in the periplasm. Phospholipase A1 (phosphatidate, n-C16:0) (periplasm) (EC 3.1.1.32), no gene assigned.
- H2O + Phosphatidylethanolamine (didodecanoyl, n-C12:0) → 2-Acyl-sn-glycero-3-phosphoethanolamine (n-C12:0) + Dodecanoate (n-C12:0) + H+ in the periplasm. Phospholipase A1 (phosphatidylethanolamine, n-C12:0) (periplasm), no gene assigned.
- H2O + Phosphatidylethanolamine (ditetradecanoyl, n-C14:0) → 2-Acyl-sn-glycero-3-phosphoethanolamine (n-C14:0) + H+ + Tetradecanoate (n-C14:0) in the periplasm. Phospholipase A1 (phosphatidylethanolamine, n-C14:0) (periplasm), no gene assigned.
- H2O + Phosphatidylethanolamine (ditetradec-7-enoyl, n-C14:1) → 2-Acyl-sn-glycero-3-phosphoethanolamine (n-C14:1) + H+ + Tetradecenoate (n-C14:1) in the periplasm. Phospholipase A1 (phosphatidylethanolamine, n-C14:1) (periplasm), no gene assigned.
- H2O + Phosphatidylethanolamine (dihexadecanoyl, n-C16:0) → 2-Acyl-sn-glycero-3-phosphoethanolamine (n-C16:0) + H+ + Hexadecanoate (n-C16:0) in the periplasm. Phospholipase A1 (phosphatidylethanolamine, n-C16:0) (periplasm) (EC 3.1.1.32), no gene assigned.
- H2O + Phosphatidylethanolamine (dihexadec-9enoyl, n-C16:1) → 2-Acyl-sn-glycero-3-phosphoethanolamine (n-C16:1) + H+ + Hexadecenoate (n-C16:1) in the periplasm. Phospholipase A1 (phosphatidylethanolamine, n-C16:1) (periplasm), no gene assigned.
- H2O + Phosphatidylethanolamine (dioctadecanoyl, n-C18:0) → 2-Acyl-sn-glycero-3-phosphoethanolamine (n-C18:0) + H+ + Octadecanoate (n-C18:0) in the periplasm. Phospholipase A1 (phosphatidylethanolamine, n-C18:0) (periplasm) (EC 3.1.1.32), no gene assigned.
- H2O + Phosphatidylethanolamine (dioctadec-11-enoyl, n-C18:1) → 2-Acyl-sn-glycero-3-phosphoethanolamine (n-C18:1) + H+ + Octadecenoate (n-C18:1) in the periplasm. Phospholipase A1 (phosphatidylethanolamine, n-C18:1) (periplasm), no gene assigned.
- H2O + Phosphatidylethanolamine (dihexadec-9enoyl, n-C16:1) → 1-Acyl-sn-glycero-3-phosphoethanolamine (n-C16:1) + H+ + Hexadecenoate (n-C16:1) in the periplasm. Phospholipase A2 (phosphatidylethanolamine, n-C16:1) (periplasm), no gene assigned.
- 1-Acyl-sn-glycero-3-phosphoethanolamine (n-C16:1) + H2O → Sn-Glycero-3-phosphoethanolamine + H+ + Hexadecenoate (n-C16:1) in the periplasm. Lysophospholipase L1 (2-acylglycerophosphoethanolamine, n-C16:1) (periplasm), encoded by WP_064023870.1.

Subsystem: Glycerophospholipid metabolism